Organism: Solanum tuberosum
Source: MapMan bin assignment (PLAZA 5.0)

Chloroplast-tRNA adenosine deaminase (1):
LOC102593353

MapMan bin: RNA processing > organelle machinery > RNA modification > A-to-I RNA editing
Identifier: 16.11.3.4
Parent bin: RNA processing > organelle machinery > RNA modification
Child terms with annotated genes: RNA processing > organelle machinery > RNA modification > A-to-I RNA editing > chloroplast-tRNA adenosine deaminase (1)
